One subsystem of EMBL GEMs Tissierella praeacuta DSM 18095, a genome-scale metabolic model of Tissierella praeacuta DSM 18095: 96 reactions and 30 genes.
The model file names no subsystems; reactions are grouped by the subsystem or pathway that their identifiers have in BiGG, VMH, KEGG or MetaCyc, so a group may be only a fragment of its pathway.

- Acetoacetyl-ACP + H+ + NADPH ⇌ (3R)-3-Hydroxyacyl-[acyl-carrier protein] + NADP+ in the cytosol. 3-oxoacyl-[acyl-carrier-protein] reductase (n-C4:0) (EC 1.1.1.100), encoded by fabG or DYH41_RS02605 or DYH41_RS02865.
- (3R)-3-Hydroxyacyl-[acyl-carrier protein] → But-2-enoyl-[acyl-carrier protein] + H2O in the cytosol. 3-hydroxyacyl-[acyl-carrier-protein] dehydratase (n-C4:0) (EC 4.2.1.58), encoded by WP_084725314.1.
- But-2-enoyl-[acyl-carrier protein] + H+ + NADH → Butyryl-ACP (n-C4:0ACP) + NAD+ in the cytosol. Enoyl-[acyl-carrier-protein] reductase (NADH) (n-C4:0) (EC 2.3.1.-), encoded by fabK.
- Butyryl-ACP (n-C4:0ACP) + H+ + Malonyl-[acyl-carrier protein] → 3-Oxohexanoyl-[acyl-carrier protein] + Acyl carrier protein + CO2 in the cytosol. 3-oxoacyl-[acyl-carrier-protein] synthase (n-C6:0) (EC 2.3.1.86), encoded by fabF or DYH41_RS03695.
- 3-Oxohexanoyl-[acyl-carrier protein] + H+ + NADPH ⇌ (R)-3-Hydroxyhexanoyl-[acyl-carrier protein] + NADP+ in the cytosol. 3-oxoacyl-[acyl-carrier-protein] reductase (n-C6:0) (EC 2.3.1.86), encoded by fabG or DYH41_RS02605 or DYH41_RS02865.
- (R)-3-Hydroxyhexanoyl-[acyl-carrier protein] → H2O + Trans-Hex-2-enoyl-[acyl-carrier protein] in the cytosol. 3-hydroxyacyl-[acyl-carrier-protein] dehydratase (n-C6:0) (EC 4.2.1.59), encoded by WP_084725314.1.
- H+ + NADH + Trans-Hex-2-enoyl-[acyl-carrier protein] → Hexanoyl-ACP (n-C6:0ACP) + NAD+ in the cytosol. Enoyl-[acyl-carrier-protein] reductase (NADH) (n-C6:0) (EC 2.3.1.-), encoded by fabK.
- H+ + Hexanoyl-ACP (n-C6:0ACP) + Malonyl-[acyl-carrier protein] → 3-Oxooctanoyl-[acyl-carrier protein] + Acyl carrier protein + CO2 in the cytosol. 3-oxoacyl-[acyl-carrier-protein] synthase (n-C8:0) (EC 2.3.1.86), encoded by fabF or DYH41_RS03695.
- 3-Oxooctanoyl-[acyl-carrier protein] + H+ + NADPH ⇌ (R)-3-Hydroxyoctanoyl-[acyl-carrier protein] + NADP+ in the cytosol. 3-oxoacyl-[acyl-carrier-protein] reductase (n-C8:0) (EC 2.3.1.86), encoded by fabG or DYH41_RS02605 or DYH41_RS02865.
- (R)-3-Hydroxyoctanoyl-[acyl-carrier protein] → H2O + Trans-Oct-2-enoyl-[acyl-carrier protein] in the cytosol. 3-hydroxyacyl-[acyl-carrier-protein] dehydratase (n-C8:0) (EC 4.2.1.59), encoded by WP_084725314.1.
- H+ + NADH + Trans-Oct-2-enoyl-[acyl-carrier protein] → NAD+ + Octanoyl-ACP (n-C8:0ACP) in the cytosol. Enoyl-[acyl-carrier-protein] reductase (NADH) (n-C8:0) (EC 2.3.1.-), encoded by fabK.
- H+ + Malonyl-[acyl-carrier protein] + Octanoyl-ACP (n-C8:0ACP) → 3-Oxodecanoyl-[acyl-carrier protein] + Acyl carrier protein + CO2 in the cytosol. 3-oxoacyl-[acyl-carrier-protein] synthase (n-C10:0) (EC 2.3.1.86), encoded by fabF or DYH41_RS03695.
- 3-Oxodecanoyl-[acyl-carrier protein] + H+ + NADPH ⇌ (R)-3-Hydroxydecanoyl-[acyl-carrier protein] + NADP+ in the cytosol. 3-oxoacyl-[acyl-carrier-protein] reductase (n-C10:0) (EC 2.3.1.86), encoded by fabG or DYH41_RS02605 or DYH41_RS02865.
- (R)-3-Hydroxydecanoyl-[acyl-carrier protein] → H2O + Trans-Dec-2-enoyl-[acyl-carrier protein] in the cytosol. 3-hydroxyacyl-[acyl-carrier-protein] dehydratase (n-C10:0) (EC 4.2.1.59), encoded by WP_084725314.1.
- H+ + NADH + Trans-Dec-2-enoyl-[acyl-carrier protein] → Decanoyl-ACP (n-C10:0ACP) + NAD+ in the cytosol. Enoyl-[acyl-carrier-protein] reductase (NADH) (n-C10:0) (EC 2.3.1.-), encoded by fabK.
- Decanoyl-ACP (n-C10:0ACP) + H+ + Malonyl-[acyl-carrier protein] → 3-Oxododecanoyl-[acyl-carrier protein] + Acyl carrier protein + CO2 in the cytosol. 3-oxoacyl-[acyl-carrier-protein] synthase (n-C12:0) (EC 2.3.1.86), encoded by fabF or DYH41_RS03695.
- 3-Oxododecanoyl-[acyl-carrier protein] + H+ + NADPH ⇌ (R)-3-Hydroxydodecanoyl-[acyl-carrier protein] + NADP+ in the cytosol. 3-oxoacyl-[acyl-carrier-protein] reductase (n-C12:0) (EC 2.3.1.86), encoded by fabG or DYH41_RS02605 or DYH41_RS02865.
- (R)-3-Hydroxydodecanoyl-[acyl-carrier protein] → H2O + Trans-Dodec-2-enoyl-[acyl-carrier protein] in the cytosol. 3-hydroxyacyl-[acyl-carrier-protein] dehydratase (n-C12:0) (EC 4.2.1.59), encoded by WP_084725314.1.
- H+ + NADH + Trans-Dodec-2-enoyl-[acyl-carrier protein] → Dodecanoyl-ACP (n-C12:0ACP) + NAD+ in the cytosol. Enoyl-[acyl-carrier-protein] reductase (NADH) (n-C12:0) (EC 2.3.1.-), encoded by fabK.
- Dodecanoyl-ACP (n-C12:0ACP) + H+ + Malonyl-[acyl-carrier protein] → 3-Oxotetradecanoyl-[acyl-carrier protein] + Acyl carrier protein + CO2 in the cytosol. 3-oxoacyl-[acyl-carrier-protein] synthase (n-C14:0) (EC 2.3.1.86), encoded by fabF or DYH41_RS03695.
- 3-Oxotetradecanoyl-[acyl-carrier protein] + H+ + NADPH ⇌ (R)-3-Hydroxytetradecanoyl-[acyl-carrier protein] + NADP+ in the cytosol. 3-oxoacyl-[acyl-carrier-protein] reductase (n-C14:0) (EC 2.3.1.86), encoded by fabG or DYH41_RS02605 or DYH41_RS02865.
- (R)-3-Hydroxytetradecanoyl-[acyl-carrier protein] → H2O + Trans-Tetradec-2-enoyl-[acyl-carrier protein] in the cytosol. 3-hydroxyacyl-[acyl-carrier-protein] dehydratase (n-C14:0) (EC 4.2.1.59), encoded by WP_084725314.1.
- H+ + NADH + Trans-Tetradec-2-enoyl-[acyl-carrier protein] → Myristoyl-ACP (n-C14:0ACP) + NAD+ in the cytosol. Enoyl-[acyl-carrier-protein] reductase (NADH) (n-C14:0) (EC 2.3.1.-), encoded by fabK.
- H+ + Malonyl-[acyl-carrier protein] + Myristoyl-ACP (n-C14:0ACP) → 3-Oxohexadecanoyl-[acyl-carrier protein] + Acyl carrier protein + CO2 in the cytosol. 3-oxoacyl-[acyl-carrier-protein] synthase (n-C16:0) (EC 2.3.1.86), encoded by fabF or DYH41_RS03695.
- 3-Oxohexadecanoyl-[acyl-carrier protein] + H+ + NADPH ⇌ R-3-hydroxypalmitoyl-[acyl-carrier protein] + NADP+ in the cytosol. 3-oxoacyl-[acyl-carrier-protein] reductase (n-C16:0) (EC 2.3.1.86), encoded by fabG or DYH41_RS02605 or DYH41_RS02865.
- R-3-hydroxypalmitoyl-[acyl-carrier protein] → H2O + Trans-Hexadec-2-enoyl-[acyl-carrier protein] in the cytosol. 3-hydroxyacyl-[acyl-carrier-protein] dehydratase (n-C16:0) (EC 4.2.1.59), encoded by WP_084725314.1.
- H+ + NADH + Trans-Hexadec-2-enoyl-[acyl-carrier protein] → NAD+ + Palmitoyl-ACP (n-C16:0ACP) in the cytosol. Enoyl-[acyl-carrier-protein] reductase (NADH) (n-C16:0) (EC 1.3.1.9), encoded by fabK.
- H+ + Malonyl-[acyl-carrier protein] + Palmitoyl-ACP (n-C16:0ACP) → 3-Oxooctadecanoyl-[acyl-carrier protein] + Acyl carrier protein + CO2 in the cytosol. 3-oxoacyl-[acyl-carrier-protein] synthase (n-C18:0) (EC 2.3.1.41), encoded by fabF or DYH41_RS03695.
- 3-Oxooctadecanoyl-[acyl-carrier protein] + H+ + NADPH ⇌ (R)-3-Hydroxyoctadecanoyl-[acyl-carrier protein] + NADP+ in the cytosol. 3-oxoacyl-[acyl-carrier-protein] reductase (n-C18:0) (EC 1.1.1.100), encoded by fabG or DYH41_RS02605 or DYH41_RS02865.
- (R)-3-Hydroxyoctadecanoyl-[acyl-carrier protein] → H2O + Trans-octadec-2-enoyl-[acyl-carrier protein] in the cytosol. 3-hydroxyacyl-[acyl-carrier-protein] dehydratase (n-C18:0) (EC 4.2.1.61), encoded by WP_084725314.1.
- H+ + NADH + Trans-octadec-2-enoyl-[acyl-carrier protein] → NAD+ + Octadecanoyl-ACP (n-C18:0ACP) in the cytosol. Enoyl-[acyl-carrier-protein] reductase (NADH) (n-C18:0) (EC 1.3.1.9), encoded by fabK.
- Acyl carrier protein + ATP + Tetradecanoate (n-C14:0) → AMP + Myristoyl-ACP (n-C14:0ACP) + Diphosphate in the cytosol. Acyl-[acyl-carrier-protein] synthetase (n-C14:0) (EC 6.2.1.20), no gene assigned.
- Acyl carrier protein + ATP + Hexadecanoate (n-C16:0) → AMP + Palmitoyl-ACP (n-C16:0ACP) + Diphosphate in the cytosol. Acyl-[acyl-carrier-protein] synthetase  (n-C16:0) (EC 6.2.1.20), no gene assigned.
- Acyl carrier protein + ATP + Hexadecenoate (n-C16:1) → AMP + Cis-hexadec-9-enoyl-[acyl-carrier protein] (n-C16:1) + Diphosphate in the cytosol. Acyl-[acyl-carrier-protein] synthetase  (n-C16:1), no gene assigned.
- H+ + Cis-hexadec-9-enoyl-[acyl-carrier protein] (n-C16:1) + Malonyl-[acyl-carrier protein] → 3-oxo-cis-vacc-11-enoyl-[acyl-carrier protein] + Acyl carrier protein + CO2 in the cytosol. 3-oxoacyl-[acyl-carrier-protein] synthase (n-C18:1) (EC 2.3.1.179), encoded by fabF or DYH41_RS03695.
- 3-oxo-cis-vacc-11-enoyl-[acyl-carrier protein] + H+ + NADPH → (R)-3-hydroxy-cis-vacc-11-enoyl-[acyl-carrier protein] + NADP+ in the cytosol. 3-oxoacyl-[acyl-carrier-protein] reductase (n-C18:1) (EC 1.1.1.100), encoded by fabG or DYH41_RS02605 or DYH41_RS02865.
- (R)-3-hydroxy-cis-vacc-11-enoyl-[acyl-carrier protein] → H2O + Trans-3-cis-11-vacceoyl-[acyl-carrier protein] in the cytosol. 3-hydroxyacyl-[acyl-carrier-protein] dehydratase (n-C18:1) (EC 4.2.1.61), encoded by WP_084725314.1.
- H+ + NADH + Trans-3-cis-11-vacceoyl-[acyl-carrier protein] → NAD+ + Cis-octadec-11-enoyl-[acyl-carrier protein] (n-C18:1) in the cytosol. Enoyl-[acyl-carrier-protein] reductase (NADH) (n-C18:1) (EC 1.3.1.9), encoded by fabK.
- Acyl carrier protein + ATP + Octadecenoate (n-C18:1) → AMP + Cis-octadec-11-enoyl-[acyl-carrier protein] (n-C18:1) + Diphosphate in the cytosol. Acyl-[acyl-carrier-protein] synthetase  (n-C18:1), no gene assigned.
- Acyl carrier protein + ATP + Octadecanoate (n-C18:0) → AMP + Octadecanoyl-ACP (n-C18:0ACP) + Diphosphate in the cytosol. Acyl-[acyl-carrier-protein] synthetase  (n-C18:0) (EC 6.2.1.20), no gene assigned.
- Trans-Dec-2-enoyl-[acyl-carrier protein] ⇌ Cis-dec-3-enoyl-[acyl-carrier protein] (n-C10:1) in the cytosol. Trans-2-decenoyl-ACP isomerase, no gene assigned.
- Cis-dec-3-enoyl-[acyl-carrier protein] (n-C10:1) + H+ + Malonyl-[acyl-carrier protein] → 3-oxo-cis-dodec-5-enoyl-[acyl-carrier protein] + Acyl carrier protein + CO2 in the cytosol. 3-oxoacyl-[acyl-carrier-protein] synthase (n-C12:1) (EC 2.3.1.41), encoded by fabF or DYH41_RS03695.
- 3-oxo-cis-dodec-5-enoyl-[acyl-carrier protein] + H+ + NADPH → (R)-3-hydroxy-cis-dodec-5-enoyl-[acyl-carrier protein] + NADP+ in the cytosol. 3-oxoacyl-[acyl-carrier-protein] reductase (n-C12:1) (EC 1.1.1.100), encoded by fabG or DYH41_RS02605 or DYH41_RS02865.
- (R)-3-hydroxy-cis-dodec-5-enoyl-[acyl-carrier protein] → H2O + Trans-3-cis-5-dodecenoyl-[acyl-carrier protein] in the cytosol. 3-hydroxyacyl-[acyl-carrier-protein] dehydratase (n-C12:1) (EC 4.2.1.61), encoded by WP_084725314.1.
- H+ + NADH + Trans-3-cis-5-dodecenoyl-[acyl-carrier protein] → Cis-dodec-5-enoyl-[acyl-carrier protein] (n-C12:1) + NAD+ in the cytosol. Enoyl-[acyl-carrier-protein] reductase (NADH) (n-C12:1) (EC 1.3.1.9), encoded by fabK.
- Cis-dodec-5-enoyl-[acyl-carrier protein] (n-C12:1) + H+ + Malonyl-[acyl-carrier protein] → 3-oxo-cis-myristol-7-eoyl-[acyl-carrier protein] + Acyl carrier protein + CO2 in the cytosol. 3-oxoacyl-[acyl-carrier-protein] synthase (n-C14:1) (EC 2.3.1.41), encoded by fabF or DYH41_RS03695.
- 3-oxo-cis-myristol-7-eoyl-[acyl-carrier protein] + H+ + NADPH → (R)-3-hydroxy-cis-myristol-7-eoyl-[acyl-carrier protein] + NADP+ in the cytosol. 3-oxoacyl-[acyl-carrier-protein] reductase (n-C14:1) (EC 1.1.1.100), encoded by fabG or DYH41_RS02605 or DYH41_RS02865.
- (R)-3-hydroxy-cis-myristol-7-eoyl-[acyl-carrier protein] → H2O + Trans-3-cis-7-myristoleoyl-[acyl-carrier protein] in the cytosol. 3-hydroxyacyl-[acyl-carrier-protein] dehydratase (n-C14:1) (EC 4.2.1.61), encoded by WP_084725314.1.
- H+ + NADH + Trans-3-cis-7-myristoleoyl-[acyl-carrier protein] → NAD+ + Cis-tetradec-7-enoyl-[acyl-carrier protein] (n-C14:1) in the cytosol. Enoyl-[acyl-carrier-protein] reductase (NADH) (n-C14:1) (EC 1.3.1.9), encoded by fabK.
- H+ + Malonyl-[acyl-carrier protein] + Cis-tetradec-7-enoyl-[acyl-carrier protein] (n-C14:1) → 3-oxo-cis-palm-9-eoyl-[acyl-carrier protein] + Acyl carrier protein + CO2 in the cytosol. 3-oxoacyl-[acyl-carrier-protein] synthase (n-C16:1) (EC 2.3.1.41), encoded by fabF or DYH41_RS03695.
- 3-oxo-cis-palm-9-eoyl-[acyl-carrier protein] + H+ + NADPH → (R)-3-hydroxy-cis-palm-9-eoyl-[acyl-carrier protein] + NADP+ in the cytosol. 3-oxoacyl-[acyl-carrier-protein] reductase (n-C16:1) (EC 1.1.1.100), encoded by fabG or DYH41_RS02605 or DYH41_RS02865.
- (R)-3-hydroxy-cis-palm-9-eoyl-[acyl-carrier protein] → H2O + Trans-3-cis-9-palmitoleoyl-[acyl-carrier protein] in the cytosol. 3-hydroxyacyl-[acyl-carrier-protein] dehydratase (n-C16:1) (EC 4.2.1.61), encoded by WP_084725314.1.
- H+ + NADH + Trans-3-cis-9-palmitoleoyl-[acyl-carrier protein] → Cis-hexadec-9-enoyl-[acyl-carrier protein] (n-C16:1) + NAD+ in the cytosol. Enoyl-[acyl-carrier-protein] reductase (NADH) (n-C16:1) (EC 1.3.1.9), encoded by fabK.
- 2 D-Alanine + ATP ⇌ ADP + D-Alanyl-D-alanine + H+ + Phosphate in the cytosol. D-alanine-D-alanine ligase (reversible) (EC 6.3.2.4), encoded by DYH41_RS14495.
- D-Alanyl-D-alanine + ATP + UDP-N-acetylmuramoyl-L-alanyl-D-gamma-glutamyl-meso-2,6-diaminopimelate → ADP + H+ + Phosphate + UDP-N-acetylmuramoyl-L-alanyl-D-glutamyl-meso-2,6-diaminopimeloyl-D-alanyl-D-alanine in the cytosol. UDP-N-acetylmuramoyl-L-alanyl-D-glutamyl-meso-2,6-diaminopimeloyl-D-alanyl-D-alanine synthetase (EC 6.3.2.10), encoded by DYH41_RS14500.
- Undecaprenyl phosphate + UDP-N-acetylmuramoyl-L-alanyl-D-glutamyl-meso-2,6-diaminopimeloyl-D-alanyl-D-alanine → Undecaprenyl-diphospho-N-acetylmuramoyl-L-alanyl-D-glutamyl-meso-2,6-diaminopimeloyl-D-alanyl-D-alanine + UMP in the cytosol. Phospho-N-acetylmuramoyl-pentapeptide-transferase (meso-2,6-diaminopimelate) (EC 2.7.8.13), encoded by mraY.
- UDP-N-acetyl-D-glucosamine + Undecaprenyl-diphospho-N-acetylmuramoyl-L-alanyl-D-glutamyl-meso-2,6-diaminopimeloyl-D-alanyl-D-alanine → H+ + Undecaprenyl-diphospho-N-acetylmuramoyl-(N-acetylglucosamine)-L-ala-D-glu-meso-2,6-diaminopimeloyl-D-ala-D-ala + UDP in the cytosol. UDP-N-acetylglucosamine-N-acetylmuramyl-(pentapeptide)pyrophosphoryl-undecaprenol N-acetylglucosamine transferase (EC 2.4.1.227), encoded by murG or DYH41_RS03065.
- Undecaprenyl-diphospho-N-acetylmuramoyl-(N-acetylglucosamine)-L-ala-D-glu-meso-2,6-diaminopimeloyl-D-ala-D-ala [cytosol] ⇌ Undecaprenyl-diphospho-N-acetylmuramoyl-(N-acetylglucosamine)-L-ala-D-glu-meso-2,6-diaminopimeloyl-D-ala-D-ala [extracellular space]. PBP substrate translocator, encoded by DYH41_RS08165.
- Two linked disacharide pentapeptide murein units (uncrosslinked, middle of chain) + Undecaprenyl-diphospho-N-acetylmuramoyl-(N-acetylglucosamine)-L-ala-D-glu-meso-2,6-diaminopimeloyl-D-ala-D-ala → H+ + Three linked disacharide pentapeptide murein units (uncrosslinked, middle of chain) + Undecaprenyl diphosphate in the extracellular space. Murein polymerizing transglycosylase 2 (three linked units), encoded by DYH41_RS08355.
- Three linked disacharide pentapeptide murein units (uncrosslinked, middle of chain) → 2 D-Alanine + Three disacharide linked murein units (pentapeptide crosslinked tetrapeptide (A2pm->D-ala) tetrapeptide corsslinked tetrapeptide (A2pm->D-ala)) (middle of chain) in the extracellular space. Murein crosslinking transpeptidase 1A:(A2pm->D-ala) (periplasm), encoded by DYH41_RS06190 or DYH41_RS08355.
- H2O + Three disacharide linked murein units (pentapeptide crosslinked tetrapeptide (A2pm->D-ala) tetrapeptide corsslinked tetrapeptide (A2pm->D-ala)) (middle of chain) → D-Alanine + Three disacharide linked murein units (tetrapeptide crosslinked tetrapeptide (A2pm->D-ala) & tetrapeptide corsslinked tetrapeptide (A2pm->D-ala)) (middle of chain) in the extracellular space. Murein D,D-carboxypeptidase (murein5px4px4p) (periplasm) (EC 3.4.16.4), encoded by DYH41_RS07110 or DYH41_RS13320.
- H2O + Undecaprenyl diphosphate → H+ + Phosphate + Undecaprenyl phosphate in the extracellular space. Undecaprenyl-diphosphatase (periplasm), encoded by DYH41_RS14805.
- 2 Undecaprenyl-diphospho-N-acetylmuramoyl-(N-acetylglucosamine)-L-ala-D-glu-meso-2,6-diaminopimeloyl-D-ala-D-ala → 2 H+ + Two linked disacharide pentapeptide murein units (uncrosslinked, middle of chain) + 2 Undecaprenyl diphosphate in the extracellular space. Murein polymerizing transglycosylase, encoded by DYH41_RS08355.
- Two linked disacharide pentapeptide murein units (uncrosslinked, middle of chain) → D-Alanine + Two disacharide linked murein units, pentapeptide crosslinked tetrapeptide (A2pm->D-ala) (middle of chain) in the extracellular space. Murein crosslinking transpeptidase 1A:(A2pm->D-ala) (periplasm), encoded by DYH41_RS06190 or DYH41_RS08355.
- H2O + Two disacharide linked murein units, pentapeptide crosslinked tetrapeptide (A2pm->D-ala) (middle of chain) → D-Alanine + Two disacharide linked murein units, tetrapeptide corsslinked tetrapeptide (A2pm->D-ala) (middle of chain) in the extracellular space. Murein D,D-carboxypeptidase (murein5px4p) (periplasm) (EC 3.4.16.4), encoded by DYH41_RS07110 or DYH41_RS13320.
- Two linked disacharide pentapeptide murein units (uncrosslinked, middle of chain) → D-Alanyl-D-alanine + Two disacharide linked murein units, pentapeptide corsslinked tripeptide (A2pm->A2pm) (middle of chain) in the extracellular space. Murein crosslinking transpeptidase 1B:(A2pm->A2pm) (periplasm), encoded by DYH41_RS08355.
- H2O + Two linked disacharide pentapeptide murein units (uncrosslinked, middle of chain) → D-Alanine + Two linked disacharide pentapeptide and tetrapeptide murein units (uncrosslinked, middle of chain) in the extracellular space. Murein D,D-carboxypeptidase (murein5p5p) (periplasm) (EC 3.4.16.4), encoded by DYH41_RS07110 or DYH41_RS13320.
- H2O + Two linked disacharide pentapeptide and tetrapeptide murein units (uncrosslinked, middle of chain) → D-Alanine + Two linked disacharide tetrapeptide murein units (uncrosslinked, middle of chain) in the extracellular space. Murein D,D-carboxypeptidase (murein5p4p) (periplasm) (EC 3.4.16.4), encoded by DYH41_RS07110 or DYH41_RS13320.
- Ethanolamine → Acetaldehyde + Ammonium in the cytosol. Ethanolamine ammonia-lyase (EC 4.3.1.7), no gene assigned.
- H2O + Octanoyl-CoA (n-C8:0CoA) → CoA + H+ + Octanoate (n-C8:0) in the cytosol. Fatty-acid-CoA thioesterase (octanoate), no gene assigned.
- ATP [cytosol] + CoA [cytosol] + Dodecanoate (n-C12:0) [periplasm] + H+ [periplasm] → AMP [cytosol] + Dodecanoyl-CoA (n-C12:0CoA) [cytosol] + H+ [cytosol] + Diphosphate [cytosol]. Fatty-acid-CoA ligase (dodecanoate transport via vectoral Co-A coupling), encoded by DYH41_RS02600.
- ATP [cytosol] + CoA [cytosol] + H+ [periplasm] + Tetradecanoate (n-C14:0) [periplasm] → AMP [cytosol] + H+ [cytosol] + Diphosphate [cytosol] + Tetradecanoyl-CoA (n-C14:0CoA) [cytosol]. Fatty-acid-CoA ligase (tetradecanoate transport via vectoral Co-A coupling), encoded by DYH41_RS02600.
- H2O + Tetradecanoyl-CoA (n-C14:0CoA) → CoA + H+ + Tetradecanoate (n-C14:0) in the cytosol. Fatty-acid-CoA thioesterase (tetradecanoate) (EC 3.1.2.2), encoded by WP_084725103.1.
- ATP [cytosol] + CoA [cytosol] + H+ [periplasm] + Tetradecenoate (n-C14:1) [periplasm] → AMP [cytosol] + H+ [cytosol] + Diphosphate [cytosol] + Tetradecenoyl-CoA (n-C14:1CoA) [cytosol]. Fatty-acid-CoA ligase (tetradecenoate transport via vectoral Co-A coupling), encoded by DYH41_RS02600.
- H2O + Tetradecenoyl-CoA (n-C14:1CoA) → CoA + H+ + Tetradecenoate (n-C14:1) in the cytosol. Fatty-acid-CoA thioesterase (tetradecenoate), no gene assigned.
- ATP [cytosol] + CoA [cytosol] + H+ [periplasm] + Hexadecanoate (n-C16:0) [periplasm] → AMP [cytosol] + H+ [cytosol] + Palmitoyl-CoA (n-C16:0CoA) [cytosol] + Diphosphate [cytosol]. Fatty-acid-CoA ligase (hexadecanoate transport via vectoral Co-A coupling), encoded by DYH41_RS02600.
- H2O + Palmitoyl-CoA (n-C16:0CoA) → CoA + H+ + Hexadecanoate (n-C16:0) in the cytosol. Fatty-acid-CoA thioesterase (hexadecanoate) (EC 3.1.2.22), encoded by WP_084725103.1.
- ATP [cytosol] + CoA [cytosol] + H+ [periplasm] + Hexadecenoate (n-C16:1) [periplasm] → AMP [cytosol] + H+ [cytosol] + Hexadecenoyl-CoA (n-C16:1CoA) [cytosol] + Diphosphate [cytosol]. Fatty-acid-CoA ligase (hexadecenoate transport via vectoral Co-A coupling), encoded by DYH41_RS02600.
- H2O + Hexadecenoyl-CoA (n-C16:1CoA) → CoA + H+ + Hexadecenoate (n-C16:1) in the cytosol. Fatty-acid-CoA thioesterase (hexadecenoate), encoded by WP_084725103.1.
- ATP [cytosol] + CoA [cytosol] + H+ [periplasm] + Octadecanoate (n-C18:0) [periplasm] → AMP [cytosol] + H+ [cytosol] + Diphosphate [cytosol] + Stearoyl-CoA (n-C18:0CoA) [cytosol]. Fatty-acid-CoA ligase (octadecanoate transport via vectoral Co-A coupling), encoded by DYH41_RS02600.
- ATP [cytosol] + CoA [cytosol] + H+ [periplasm] + Octadecenoate (n-C18:1) [periplasm] → AMP [cytosol] + H+ [cytosol] + Octadecenoyl-CoA (n-C18:1CoA) [cytosol] + Diphosphate [cytosol]. Fatty-acid-CoA ligase (octadecenoate transport via vectoral Co-A coupling), encoded by DYH41_RS02600.
- H2O + Octadecenoyl-CoA (n-C18:1CoA) → CoA + H+ + Octadecenoate (n-C18:1) in the cytosol. Fatty-acid-CoA thioesterase (octadecenoate), no gene assigned.
- ATP [cytosol] + CoA [cytosol] + H+ [periplasm] + Hexanoate (n-C6:0) [periplasm] → AMP [cytosol] + H+ [cytosol] + Hexanoyl-CoA (n-C6:0CoA) [cytosol] + Diphosphate [cytosol]. Fatty-acid-CoA ligase (hexanoate transport via vectoral Co-A coupling), encoded by DYH41_RS02600.
- H2O + Hexanoyl-CoA (n-C6:0CoA) → CoA + H+ + Hexanoate (n-C6:0) in the cytosol. Fatty-acid-CoA thioesterase (hexanoate), no gene assigned.
- Acetyl-CoA + D-Glucosamine 1-phosphate → N-Acetyl-D-glucosamine 1-phosphate + CoA + H+ in the cytosol. Glucosamine-1-phosphate N-acetyltransferase (EC 2.3.1.157), encoded by glmU.
- N-Acetyl-D-glucosamine 1-phosphate + H+ + UTP → Diphosphate + UDP-N-acetyl-D-glucosamine in the cytosol. UDP-N-acetylglucosamine diphosphorylase (EC 2.7.7.23), encoded by glmU.
- Phosphoenolpyruvate + UDP-N-acetyl-D-glucosamine → Phosphate + UDP-N-acetyl-3-O-(1-carboxyvinyl)-D-glucosamine in the cytosol. UDP-N-acetylglucosamine 1-carboxyvinyltransferase (EC 2.5.1.7), encoded by murA.
- H+ + NADPH + UDP-N-acetyl-3-O-(1-carboxyvinyl)-D-glucosamine → NADP+ + UDP-N-acetylmuramate in the cytosol. UDP-N-acetylenolpyruvoylglucosamine reductase (EC 1.3.1.98), encoded by murB.
- L-Alanine + ATP + UDP-N-acetylmuramate → ADP + H+ + Phosphate + UDP-N-acetylmuramoyl-L-alanine in the cytosol. UDP-N-acetylmuramoyl-L-alanine synthetase (EC 6.3.2.8), encoded by murC.
- ATP + D-Glutamate + UDP-N-acetylmuramoyl-L-alanine → ADP + H+ + Phosphate + UDP-N-acetylmuramoyl-L-alanyl-D-glutamate in the cytosol. UDP-N-acetylmuramoyl-L-alanyl-D-glutamate synthetase (EC 6.3.2.9), encoded by murD.
- Meso-2,6-Diaminoheptanedioate + ATP + UDP-N-acetylmuramoyl-L-alanyl-D-glutamate → ADP + H+ + Phosphate + UDP-N-acetylmuramoyl-L-alanyl-D-gamma-glutamyl-meso-2,6-diaminopimelate in the cytosol. UDP-N-acetylmuramoyl-L-alanyl-D-glutamyl-meso-2,6-diaminopimelate synthetase (EC 6.3.2.13), encoded by DYH41_RS08205.
- D-Fructose 6-phosphate + L-Glutamine → D-Glucosamine 6-phosphate + L-Glutamate in the cytosol. Glutamine-fructose-6-phosphate transaminase (EC 2.6.1.16), encoded by glmS.
- D-Glucosamine 1-phosphate ⇌ D-Glucosamine 6-phosphate in the cytosol. Phosphoglucosamine mutase (EC 5.4.2.10), encoded by glmM.
- D-Glutamate ⇌ L-Glutamate in the cytosol. Glutamate racemase (EC 5.1.1.3), encoded by murI.
- H2O + Two linked disacharide pentapeptide and tripeptide murein units (uncrosslinked, middle of chain) → D-Alanine + Two linked disacharide tetrapeptide and tripeptide murein units (uncrosslinked, middle of chain) in the extracellular space. Murein D,D-carboxypeptidase (murein5p3p) (periplasm) (EC 3.4.16.4), encoded by DYH41_RS07110 or DYH41_RS13320.
- H2O + Undecaprenyl diphosphate → H+ + Phosphate + Undecaprenyl phosphate in the cytosol. Undecaprenyl-diphosphatase, encoded by DYH41_RS14805 or DYH41_RS03915.

Subsystem: Cell Envelope Biosynthesis